Urate degradation in Pseudofrankia asymbiotica

Class: Purine metabolism. Proteins placed by automatic annotation (unreviewed entries).

Sub-pathway: (S)-allantoin from urate
Step 1 of 3: factor independent urate hydroxylase (EC 1.7.3.3). Genes: BL253_07185 (A0A1V2IFN0)
  urate + O2 + H2O = 5-hydroxyisourate + H2O2 [RHEA:21368]
